Exchange/demand reaction in Photobacterium phosphoreum
Subsystem of Photobacterium_phosphoreum_S49_bc44_testmultiplegenomes (TheMEMOLab/SalmonMicrobialGenomeAtlas_SMGA), a genome-scale metabolic model of Photobacterium phosphoreum. It holds 116 reactions and 120 genes.

1. Demand for ATP, Cytosolic (DM_atp_c_)
   ATP + H2O → ADP + H+ + phosphate  (cytosol)

2. DNA replication (dreplication)
   → DNA replication  (cytosol)
   Genes: (Photobacterium_phosphoreum_S49_bc44__testmultiplegenomes.RAST.CDS.3652 or Photobacterium_phosphoreum_S49_bc44__testmultiplegenomes.RAST.CDS.2626) or (Photobacterium_phosphoreum_S49_bc44__testmultiplegenomes.RAST.CDS.760 and Photobacterium_phosphoreum_S49_bc44__testmultiplegenomes.RAST.CDS.3065 and (Photobacterium_phosphoreum_S49_bc44__testmultiplegenomes.RAST.CDS.2139 or Photobacterium_phosphoreum_S49_bc44__testmultiplegenomes.RAST.CDS.2138) and Photobacterium_phosphoreum_S49_bc44__testmultiplegenomes.RAST.CDS.2663 and (Photobacterium_phosphoreum_S49_bc44__testmultiplegenomes.RAST.CDS.1918 or Photobacterium_phosphoreum_S49_bc44__testmultiplegenomes.RAST.CDS.1917) and Photobacterium_phosphoreum_S49_bc44__testmultiplegenomes.RAST.CDS.1921 and (Photobacterium_phosphoreum_S49_bc44__testmultiplegenomes.RAST.CDS.2244 or Photobacterium_phosphoreum_S49_bc44__testmultiplegenomes.RAST.CDS.2245) and (Photobacterium_phosphoreum_S49_bc44__testmultiplegenomes.RAST.CDS.943 or Photobacterium_phosphoreum_S49_bc44__testmultiplegenomes.RAST.CDS.942 or Photobacterium_phosphoreum_S49_bc44__testmultiplegenomes.RAST.CDS.941) and (Photobacterium_phosphoreum_S49_bc44__testmultiplegenomes.RAST.CDS.1915 or Photobacterium_phosphoreum_S49_bc44__testmultiplegenomes.RAST.CDS.1914 or Photobacterium_phosphoreum_S49_bc44__testmultiplegenomes.RAST.CDS.1916) and (Photobacterium_phosphoreum_S49_bc44__testmultiplegenomes.RAST.CDS.741 or Photobacterium_phosphoreum_S49_bc44__testmultiplegenomes.RAST.CDS.740) and (Photobacterium_phosphoreum_S49_bc44__testmultiplegenomes.RAST.CDS.2603 or Photobacterium_phosphoreum_S49_bc44__testmultiplegenomes.RAST.CDS.2604 or Photobacterium_phosphoreum_S49_bc44__testmultiplegenomes.RAST.CDS.2602)) or Photobacterium_phosphoreum_S49_bc44__testmultiplegenomes.RAST.CDS.43 or Photobacterium_phosphoreum_S49_bc44__testmultiplegenomes.RAST.CDS.1348 or (Photobacterium_phosphoreum_S49_bc44__testmultiplegenomes.RAST.CDS.1490 or Photobacterium_phosphoreum_S49_bc44__testmultiplegenomes.RAST.CDS.1489) or Photobacterium_phosphoreum_S49_bc44__testmultiplegenomes.RAST.CDS.1536

3. Protein biosynthesis (pbiosynthesis)
   → Protein biosynthesis  (cytosol)
   Genes: (Photobacterium_phosphoreum_S49_bc44__testmultiplegenomes.RAST.CDS.2210 and Photobacterium_phosphoreum_S49_bc44__testmultiplegenomes.RAST.CDS.1386 and Photobacterium_phosphoreum_S49_bc44__testmultiplegenomes.RAST.CDS.2216 and Photobacterium_phosphoreum_S49_bc44__testmultiplegenomes.RAST.CDS.1358 and Photobacterium_phosphoreum_S49_bc44__testmultiplegenomes.RAST.CDS.2215 and Photobacterium_phosphoreum_S49_bc44__testmultiplegenomes.RAST.CDS.2202 and Photobacterium_phosphoreum_S49_bc44__testmultiplegenomes.RAST.CDS.2207 and Photobacterium_phosphoreum_S49_bc44__testmultiplegenomes.RAST.CDS.1639 and Photobacterium_phosphoreum_S49_bc44__testmultiplegenomes.RAST.CDS.2209 and Photobacterium_phosphoreum_S49_bc44__testmultiplegenomes.RAST.CDS.2229 and Photobacterium_phosphoreum_S49_bc44__testmultiplegenomes.RAST.CDS.2303 and Photobacterium_phosphoreum_S49_bc44__testmultiplegenomes.RAST.CDS.2203 and Photobacterium_phosphoreum_S49_bc44__testmultiplegenomes.RAST.CDS.2083 and Photobacterium_phosphoreum_S49_bc44__testmultiplegenomes.RAST.CDS.540 and (Photobacterium_phosphoreum_S49_bc44__testmultiplegenomes.RAST.CDS.534 or Photobacterium_phosphoreum_S49_bc44__testmultiplegenomes.RAST.CDS.533) and Photobacterium_phosphoreum_S49_bc44__testmultiplegenomes.RAST.CDS.1908 and Photobacterium_phosphoreum_S49_bc44__testmultiplegenomes.RAST.CDS.539 and Photobacterium_phosphoreum_S49_bc44__testmultiplegenomes.RAST.CDS.820 and Photobacterium_phosphoreum_S49_bc44__testmultiplegenomes.RAST.CDS.2224 and Photobacterium_phosphoreum_S49_bc44__testmultiplegenomes.RAST.CDS.1114 and Photobacterium_phosphoreum_S49_bc44__testmultiplegenomes.RAST.CDS.2512 and Photobacterium_phosphoreum_S49_bc44__testmultiplegenomes.RAST.CDS.2140 and Photobacterium_phosphoreum_S49_bc44__testmultiplegenomes.RAST.CDS.2199 and Photobacterium_phosphoreum_S49_bc44__testmultiplegenomes.RAST.CDS.2084 and Photobacterium_phosphoreum_S49_bc44__testmultiplegenomes.RAST.CDS.1857 and Photobacterium_phosphoreum_S49_bc44__testmultiplegenomes.RAST.CDS.2213 and Photobacterium_phosphoreum_S49_bc44__testmultiplegenomes.RAST.CDS.1637 and Photobacterium_phosphoreum_S49_bc44__testmultiplegenomes.RAST.CDS.2227 and Photobacterium_phosphoreum_S49_bc44__testmultiplegenomes.RAST.CDS.2212 and Photobacterium_phosphoreum_S49_bc44__testmultiplegenomes.RAST.CDS.3039 and Photobacterium_phosphoreum_S49_bc44__testmultiplegenomes.RAST.CDS.3055 and Photobacterium_phosphoreum_S49_bc44__testmultiplegenomes.RAST.CDS.3024 and (Photobacterium_phosphoreum_S49_bc44__testmultiplegenomes.RAST.CDS.1382 or Photobacterium_phosphoreum_S49_bc44__testmultiplegenomes.RAST.CDS.1381) and Photobacterium_phosphoreum_S49_bc44__testmultiplegenomes.RAST.CDS.2218 and Photobacterium_phosphoreum_S49_bc44__testmultiplegenomes.RAST.CDS.2217 and Photobacterium_phosphoreum_S49_bc44__testmultiplegenomes.RAST.CDS.840 and Photobacterium_phosphoreum_S49_bc44__testmultiplegenomes.RAST.CDS.2304 and Photobacterium_phosphoreum_S49_bc44__testmultiplegenomes.RAST.CDS.2666 and Photobacterium_phosphoreum_S49_bc44__testmultiplegenomes.RAST.CDS.1726 and Photobacterium_phosphoreum_S49_bc44__testmultiplegenomes.RAST.CDS.2222 and Photobacterium_phosphoreum_S49_bc44__testmultiplegenomes.RAST.CDS.875 and Photobacterium_phosphoreum_S49_bc44__testmultiplegenomes.RAST.CDS.1725 and Photobacterium_phosphoreum_S49_bc44__testmultiplegenomes.RAST.CDS.2205 and Photobacterium_phosphoreum_S49_bc44__testmultiplegenomes.RAST.CDS.2219 and (Photobacterium_phosphoreum_S49_bc44__testmultiplegenomes.RAST.CDS.2170 or Photobacterium_phosphoreum_S49_bc44__testmultiplegenomes.RAST.CDS.4017) and Photobacterium_phosphoreum_S49_bc44__testmultiplegenomes.RAST.CDS.610 and Photobacterium_phosphoreum_S49_bc44__testmultiplegenomes.RAST.CDS.535 and Photobacterium_phosphoreum_S49_bc44__testmultiplegenomes.RAST.CDS.3613 and Photobacterium_phosphoreum_S49_bc44__testmultiplegenomes.RAST.CDS.2204 and Photobacterium_phosphoreum_S49_bc44__testmultiplegenomes.RAST.CDS.1578 and Photobacterium_phosphoreum_S49_bc44__testmultiplegenomes.RAST.CDS.1636 and Photobacterium_phosphoreum_S49_bc44__testmultiplegenomes.RAST.CDS.2206 and Photobacterium_phosphoreum_S49_bc44__testmultiplegenomes.RAST.CDS.1534 and Photobacterium_phosphoreum_S49_bc44__testmultiplegenomes.RAST.CDS.2220 and Photobacterium_phosphoreum_S49_bc44__testmultiplegenomes.RAST.CDS.1579 and (Photobacterium_phosphoreum_S49_bc44__testmultiplegenomes.RAST.CDS.1401 or Photobacterium_phosphoreum_S49_bc44__testmultiplegenomes.RAST.CDS.1472) and Photobacterium_phosphoreum_S49_bc44__testmultiplegenomes.RAST.CDS.2198 and Photobacterium_phosphoreum_S49_bc44__testmultiplegenomes.RAST.CDS.2584 and Photobacterium_phosphoreum_S49_bc44__testmultiplegenomes.RAST.CDS.2208 and Photobacterium_phosphoreum_S49_bc44__testmultiplegenomes.RAST.CDS.542 and Photobacterium_phosphoreum_S49_bc44__testmultiplegenomes.RAST.CDS.2221 and (Photobacterium_phosphoreum_S49_bc44__testmultiplegenomes.RAST.CDS.4178 or Photobacterium_phosphoreum_S49_bc44__testmultiplegenomes.RAST.CDS.1220) and Photobacterium_phosphoreum_S49_bc44__testmultiplegenomes.RAST.CDS.2515 and Photobacterium_phosphoreum_S49_bc44__testmultiplegenomes.RAST.CDS.2214 and (Photobacterium_phosphoreum_S49_bc44__testmultiplegenomes.RAST.CDS.2493 or Photobacterium_phosphoreum_S49_bc44__testmultiplegenomes.RAST.CDS.2492) and Photobacterium_phosphoreum_S49_bc44__testmultiplegenomes.RAST.CDS.2225 and Photobacterium_phosphoreum_S49_bc44__testmultiplegenomes.RAST.CDS.1924 and Photobacterium_phosphoreum_S49_bc44__testmultiplegenomes.RAST.CDS.1925 and Photobacterium_phosphoreum_S49_bc44__testmultiplegenomes.RAST.CDS.2211 and Photobacterium_phosphoreum_S49_bc44__testmultiplegenomes.RAST.CDS.2226 and (Photobacterium_phosphoreum_S49_bc44__testmultiplegenomes.RAST.CDS.1491 or Photobacterium_phosphoreum_S49_bc44__testmultiplegenomes.RAST.CDS.1492)) or Photobacterium_phosphoreum_S49_bc44__testmultiplegenomes.RAST.CDS.2607 or (Photobacterium_phosphoreum_S49_bc44__testmultiplegenomes.RAST.CDS.46 or Photobacterium_phosphoreum_S49_bc44__testmultiplegenomes.RAST.CDS.47) or Photobacterium_phosphoreum_S49_bc44__testmultiplegenomes.RAST.CDS.1727 or Photobacterium_phosphoreum_S49_bc44__testmultiplegenomes.RAST.CDS.1724

4. RNA transcription (rtranscription)
   → RNA transcription  (cytosol)
   Genes: Photobacterium_phosphoreum_S49_bc44__testmultiplegenomes.RAST.CDS.2228 and Photobacterium_phosphoreum_S49_bc44__testmultiplegenomes.RAST.CDS.2463 and (Photobacterium_phosphoreum_S49_bc44__testmultiplegenomes.RAST.CDS.1723 or Photobacterium_phosphoreum_S49_bc44__testmultiplegenomes.RAST.CDS.1722 or Photobacterium_phosphoreum_S49_bc44__testmultiplegenomes.RAST.CDS.1721) and Photobacterium_phosphoreum_S49_bc44__testmultiplegenomes.RAST.CDS.1362 and (Photobacterium_phosphoreum_S49_bc44__testmultiplegenomes.RAST.CDS.1723 or Photobacterium_phosphoreum_S49_bc44__testmultiplegenomes.RAST.CDS.1721 or Photobacterium_phosphoreum_S49_bc44__testmultiplegenomes.RAST.CDS.1722) and Photobacterium_phosphoreum_S49_bc44__testmultiplegenomes.RAST.CDS.2848 and Photobacterium_phosphoreum_S49_bc44__testmultiplegenomes.RAST.CDS.1537 and Photobacterium_phosphoreum_S49_bc44__testmultiplegenomes.RAST.CDS.1907

Boundary reactions, cytosol, leaves the system: 5-deoxyribose; KDO(2)-lipid IV(A) with laurate.

Boundary reactions, cytosol, both ways: 4,5-dihydroxy-2,3-pentanedione; Produced biomass.

Boundary reactions, extracellular space, both ways: 1,5-Diaminopentane; 4-Aminobutanoate; 4-hydroxybenzoate; Acetate; Acetaldehyde; N-acetyl-D-glucosamine; Adenosylcobalamin; 2-Oxoglutarate; D-alanine; L-alanine; D-Alanyl-D-alanine; L-arabinose; Arbutin; L-arginine; L-aspartate; Biotin; calcium(2+); Cob(I)alamin; Cadmium; L-cysteinylglycine; Choline; N,N-diacetylchitobiose; Citrate; Chloride; Carbon dioxide; Co2+; Cu2+; Deoxycytidine; Ethanol; Fe2+; Fe3+; Formate; D-Fructose; L-Fucose 1-phosphate; Fumarate; D-Glucose 6-phosphate; D-Galactose; galactitol; D-Glucosamine; glycolaldehyde; D-glucose; L-glutamate; glycine betaine; Glycerol; Glycerol 3-phosphate; Gly-Cys; proton; Water; Hexadecanoate (n-C16:0); Hg2+; Hypoxanthine; L-isoleucine; potassium; D-lactate; L-lactate; L-leucine; L-lysine; L-malate; Maltose; Maltohexaose; maltotriose; D-Mannose; D-Mannose 6-phosphate; Melibiose; D-Methionine; L-methionine; L-methionine-R-sulfoxide; L-Methionine Sulfoxide; magnesium; Mn2+; D-Mannitol; Sodium; Ammonium; nickel; NMN; O2; octadecanoate (n-C18:0); Ornithine; oxalate(2-); Lead; L-phenylalanine; Protoheme; hydrogenphosphate; (R)-Pantothenate; Diphosphate; Phenylpropanoate; L-proline; Putrescine; D-ribose; Riboflavin; Salicin; D-glucitol; L-serine; Siroheme; sulfate; Spermidine; Succinate; Sucrose; Thiamin; Trehalose; L-tryptophan; tetradecanoate (n-C14:0); L-tyrosine; uracil; L-valine; Xanthine; aldehydo-D-xylose; Zinc.

Genes: Photobacterium_phosphoreum_S49_bc44__testmultiplegenomes.RAST.CDS.3652, Photobacterium_phosphoreum_S49_bc44__testmultiplegenomes.RAST.CDS.2626, Photobacterium_phosphoreum_S49_bc44__testmultiplegenomes.RAST.CDS.760, Photobacterium_phosphoreum_S49_bc44__testmultiplegenomes.RAST.CDS.3065, Photobacterium_phosphoreum_S49_bc44__testmultiplegenomes.RAST.CDS.2139, Photobacterium_phosphoreum_S49_bc44__testmultiplegenomes.RAST.CDS.2138, Photobacterium_phosphoreum_S49_bc44__testmultiplegenomes.RAST.CDS.2663, Photobacterium_phosphoreum_S49_bc44__testmultiplegenomes.RAST.CDS.1918, Photobacterium_phosphoreum_S49_bc44__testmultiplegenomes.RAST.CDS.1917, Photobacterium_phosphoreum_S49_bc44__testmultiplegenomes.RAST.CDS.1921, Photobacterium_phosphoreum_S49_bc44__testmultiplegenomes.RAST.CDS.2244, Photobacterium_phosphoreum_S49_bc44__testmultiplegenomes.RAST.CDS.2245, Photobacterium_phosphoreum_S49_bc44__testmultiplegenomes.RAST.CDS.943, Photobacterium_phosphoreum_S49_bc44__testmultiplegenomes.RAST.CDS.942, Photobacterium_phosphoreum_S49_bc44__testmultiplegenomes.RAST.CDS.941, Photobacterium_phosphoreum_S49_bc44__testmultiplegenomes.RAST.CDS.1915, Photobacterium_phosphoreum_S49_bc44__testmultiplegenomes.RAST.CDS.1914, Photobacterium_phosphoreum_S49_bc44__testmultiplegenomes.RAST.CDS.1916, Photobacterium_phosphoreum_S49_bc44__testmultiplegenomes.RAST.CDS.741, Photobacterium_phosphoreum_S49_bc44__testmultiplegenomes.RAST.CDS.740, Photobacterium_phosphoreum_S49_bc44__testmultiplegenomes.RAST.CDS.2603, Photobacterium_phosphoreum_S49_bc44__testmultiplegenomes.RAST.CDS.2604, Photobacterium_phosphoreum_S49_bc44__testmultiplegenomes.RAST.CDS.2602, Photobacterium_phosphoreum_S49_bc44__testmultiplegenomes.RAST.CDS.43, Photobacterium_phosphoreum_S49_bc44__testmultiplegenomes.RAST.CDS.1348, Photobacterium_phosphoreum_S49_bc44__testmultiplegenomes.RAST.CDS.1490, Photobacterium_phosphoreum_S49_bc44__testmultiplegenomes.RAST.CDS.1489, Photobacterium_phosphoreum_S49_bc44__testmultiplegenomes.RAST.CDS.1536, Photobacterium_phosphoreum_S49_bc44__testmultiplegenomes.RAST.CDS.2210, Photobacterium_phosphoreum_S49_bc44__testmultiplegenomes.RAST.CDS.1386, Photobacterium_phosphoreum_S49_bc44__testmultiplegenomes.RAST.CDS.2216, Photobacterium_phosphoreum_S49_bc44__testmultiplegenomes.RAST.CDS.1358, Photobacterium_phosphoreum_S49_bc44__testmultiplegenomes.RAST.CDS.2215, Photobacterium_phosphoreum_S49_bc44__testmultiplegenomes.RAST.CDS.2202, Photobacterium_phosphoreum_S49_bc44__testmultiplegenomes.RAST.CDS.2207, Photobacterium_phosphoreum_S49_bc44__testmultiplegenomes.RAST.CDS.1639, Photobacterium_phosphoreum_S49_bc44__testmultiplegenomes.RAST.CDS.2209, Photobacterium_phosphoreum_S49_bc44__testmultiplegenomes.RAST.CDS.2229, Photobacterium_phosphoreum_S49_bc44__testmultiplegenomes.RAST.CDS.2303, Photobacterium_phosphoreum_S49_bc44__testmultiplegenomes.RAST.CDS.2203, Photobacterium_phosphoreum_S49_bc44__testmultiplegenomes.RAST.CDS.2083, Photobacterium_phosphoreum_S49_bc44__testmultiplegenomes.RAST.CDS.540, Photobacterium_phosphoreum_S49_bc44__testmultiplegenomes.RAST.CDS.534, Photobacterium_phosphoreum_S49_bc44__testmultiplegenomes.RAST.CDS.533, Photobacterium_phosphoreum_S49_bc44__testmultiplegenomes.RAST.CDS.1908, Photobacterium_phosphoreum_S49_bc44__testmultiplegenomes.RAST.CDS.539, Photobacterium_phosphoreum_S49_bc44__testmultiplegenomes.RAST.CDS.820, Photobacterium_phosphoreum_S49_bc44__testmultiplegenomes.RAST.CDS.2224, Photobacterium_phosphoreum_S49_bc44__testmultiplegenomes.RAST.CDS.1114, Photobacterium_phosphoreum_S49_bc44__testmultiplegenomes.RAST.CDS.2512, Photobacterium_phosphoreum_S49_bc44__testmultiplegenomes.RAST.CDS.2140, Photobacterium_phosphoreum_S49_bc44__testmultiplegenomes.RAST.CDS.2199, Photobacterium_phosphoreum_S49_bc44__testmultiplegenomes.RAST.CDS.2084, Photobacterium_phosphoreum_S49_bc44__testmultiplegenomes.RAST.CDS.1857, Photobacterium_phosphoreum_S49_bc44__testmultiplegenomes.RAST.CDS.2213, Photobacterium_phosphoreum_S49_bc44__testmultiplegenomes.RAST.CDS.1637, Photobacterium_phosphoreum_S49_bc44__testmultiplegenomes.RAST.CDS.2227, Photobacterium_phosphoreum_S49_bc44__testmultiplegenomes.RAST.CDS.2212, Photobacterium_phosphoreum_S49_bc44__testmultiplegenomes.RAST.CDS.3039, Photobacterium_phosphoreum_S49_bc44__testmultiplegenomes.RAST.CDS.3055, Photobacterium_phosphoreum_S49_bc44__testmultiplegenomes.RAST.CDS.3024, Photobacterium_phosphoreum_S49_bc44__testmultiplegenomes.RAST.CDS.1382, Photobacterium_phosphoreum_S49_bc44__testmultiplegenomes.RAST.CDS.1381, Photobacterium_phosphoreum_S49_bc44__testmultiplegenomes.RAST.CDS.2218, Photobacterium_phosphoreum_S49_bc44__testmultiplegenomes.RAST.CDS.2217, Photobacterium_phosphoreum_S49_bc44__testmultiplegenomes.RAST.CDS.840, Photobacterium_phosphoreum_S49_bc44__testmultiplegenomes.RAST.CDS.2304, Photobacterium_phosphoreum_S49_bc44__testmultiplegenomes.RAST.CDS.2666, Photobacterium_phosphoreum_S49_bc44__testmultiplegenomes.RAST.CDS.1726, Photobacterium_phosphoreum_S49_bc44__testmultiplegenomes.RAST.CDS.2222, Photobacterium_phosphoreum_S49_bc44__testmultiplegenomes.RAST.CDS.875, Photobacterium_phosphoreum_S49_bc44__testmultiplegenomes.RAST.CDS.1725, Photobacterium_phosphoreum_S49_bc44__testmultiplegenomes.RAST.CDS.2205, Photobacterium_phosphoreum_S49_bc44__testmultiplegenomes.RAST.CDS.2219, Photobacterium_phosphoreum_S49_bc44__testmultiplegenomes.RAST.CDS.2170, Photobacterium_phosphoreum_S49_bc44__testmultiplegenomes.RAST.CDS.4017, Photobacterium_phosphoreum_S49_bc44__testmultiplegenomes.RAST.CDS.610, Photobacterium_phosphoreum_S49_bc44__testmultiplegenomes.RAST.CDS.535, Photobacterium_phosphoreum_S49_bc44__testmultiplegenomes.RAST.CDS.3613, Photobacterium_phosphoreum_S49_bc44__testmultiplegenomes.RAST.CDS.2204, Photobacterium_phosphoreum_S49_bc44__testmultiplegenomes.RAST.CDS.1578, Photobacterium_phosphoreum_S49_bc44__testmultiplegenomes.RAST.CDS.1636, Photobacterium_phosphoreum_S49_bc44__testmultiplegenomes.RAST.CDS.2206, Photobacterium_phosphoreum_S49_bc44__testmultiplegenomes.RAST.CDS.1534, Photobacterium_phosphoreum_S49_bc44__testmultiplegenomes.RAST.CDS.2220, Photobacterium_phosphoreum_S49_bc44__testmultiplegenomes.RAST.CDS.1579, Photobacterium_phosphoreum_S49_bc44__testmultiplegenomes.RAST.CDS.1401, Photobacterium_phosphoreum_S49_bc44__testmultiplegenomes.RAST.CDS.1472, Photobacterium_phosphoreum_S49_bc44__testmultiplegenomes.RAST.CDS.2198, Photobacterium_phosphoreum_S49_bc44__testmultiplegenomes.RAST.CDS.2584, Photobacterium_phosphoreum_S49_bc44__testmultiplegenomes.RAST.CDS.2208, Photobacterium_phosphoreum_S49_bc44__testmultiplegenomes.RAST.CDS.542, Photobacterium_phosphoreum_S49_bc44__testmultiplegenomes.RAST.CDS.2221, Photobacterium_phosphoreum_S49_bc44__testmultiplegenomes.RAST.CDS.4178, Photobacterium_phosphoreum_S49_bc44__testmultiplegenomes.RAST.CDS.1220, Photobacterium_phosphoreum_S49_bc44__testmultiplegenomes.RAST.CDS.2515, Photobacterium_phosphoreum_S49_bc44__testmultiplegenomes.RAST.CDS.2214, Photobacterium_phosphoreum_S49_bc44__testmultiplegenomes.RAST.CDS.2493, Photobacterium_phosphoreum_S49_bc44__testmultiplegenomes.RAST.CDS.2492, Photobacterium_phosphoreum_S49_bc44__testmultiplegenomes.RAST.CDS.2225, Photobacterium_phosphoreum_S49_bc44__testmultiplegenomes.RAST.CDS.1924, Photobacterium_phosphoreum_S49_bc44__testmultiplegenomes.RAST.CDS.1925, Photobacterium_phosphoreum_S49_bc44__testmultiplegenomes.RAST.CDS.2211, Photobacterium_phosphoreum_S49_bc44__testmultiplegenomes.RAST.CDS.2226, Photobacterium_phosphoreum_S49_bc44__testmultiplegenomes.RAST.CDS.1491, Photobacterium_phosphoreum_S49_bc44__testmultiplegenomes.RAST.CDS.1492, Photobacterium_phosphoreum_S49_bc44__testmultiplegenomes.RAST.CDS.2607, Photobacterium_phosphoreum_S49_bc44__testmultiplegenomes.RAST.CDS.46, Photobacterium_phosphoreum_S49_bc44__testmultiplegenomes.RAST.CDS.47, Photobacterium_phosphoreum_S49_bc44__testmultiplegenomes.RAST.CDS.1727, Photobacterium_phosphoreum_S49_bc44__testmultiplegenomes.RAST.CDS.1724, Photobacterium_phosphoreum_S49_bc44__testmultiplegenomes.RAST.CDS.2228, Photobacterium_phosphoreum_S49_bc44__testmultiplegenomes.RAST.CDS.2463, Photobacterium_phosphoreum_S49_bc44__testmultiplegenomes.RAST.CDS.1723, Photobacterium_phosphoreum_S49_bc44__testmultiplegenomes.RAST.CDS.1722, Photobacterium_phosphoreum_S49_bc44__testmultiplegenomes.RAST.CDS.1721, Photobacterium_phosphoreum_S49_bc44__testmultiplegenomes.RAST.CDS.1362, Photobacterium_phosphoreum_S49_bc44__testmultiplegenomes.RAST.CDS.2848, Photobacterium_phosphoreum_S49_bc44__testmultiplegenomes.RAST.CDS.1537, Photobacterium_phosphoreum_S49_bc44__testmultiplegenomes.RAST.CDS.1907